Chlorophyll biosynthesis in Lupinus angustifolius

Class: Porphyrin-containing compound metabolism. Proteins placed by automatic annotation (unreviewed entries).

Member: protochlorophyllide reductase (EC 1.3.1.33). Genes: TanjilG_23019 (A0A1J7FWD9), TanjilG_15221 (A0A1J7H6P0)
  chlorophyllide a + NADP(+) = protochlorophyllide a + NADPH + H(+) [RHEA:11132]
Member: magnesium chelatase (EC 6.6.1.1). Genes: TanjilG_00166 (A0A1J7GS65), TanjilG_22138 (A0A4P1QUA7), TanjilG_26999 (A0A4P1QVT0), TanjilG_08053 (A0A4P1RLJ7)
  protoporphyrin IX + Mg(2+) + ATP + H2O = Mg-protoporphyrin IX + ADP + phosphate + 3 H(+) [RHEA:13961]
Member: glutamate-1-semialdehyde 2,1-aminomutase (EC 5.4.3.8). Genes: TanjilG_05118 (A0A1J7G7D4)
  (S)-4-amino-5-oxopentanoate = 5-aminolevulinate [RHEA:14265]
Member: magnesium-protoporphyrin IX monomethyl ester (oxidative) cyclase (EC 1.14.13.81). Genes: TanjilG_00314 (A0A1J7FPS4), TanjilG_21769 (A0A1J7GRS9), TanjilG_12032 (A0A1J7HSR5)
  Mg-protoporphyrin IX 13-monomethyl ester + 3 NADPH + 3 O2 + 2 H(+) = 3,8-divinyl protochlorophyllide a + 3 NADP(+) + 5 H2O [RHEA:33235]
Member: 3,8-divinyl protochlorophyllide a 8-vinyl-reductase (NADPH) (EC 1.3.1.75). Genes: TanjilG_20246 (A0A1J7H1W5), TanjilG_09297 (A0A4P1RN37)
  protochlorophyllide a + NADP(+) = 3,8-divinyl protochlorophyllide a + NADPH + H(+) [RHEA:48884]
Other members. Genes: TanjilG_19254 (A0A1J7I043), TanjilG_14052 (A0A394DBM4), TanjilG_31668 (A0A4P1RLX1)
